Gemmobacter-aquarius (paromita98/RECONSTRUCTION-OF-GENOME-SCALE-METABOLIC-MODEL): seleno-amino acid detoxification and volatilization I
Organism: Paragemmobacter aquarius
6 reactions and 2 genes.

1. S-Adenosyl-L-methionine:L-methionine S-methyltransferase, EC 2.1.1.12
   L-Methionine + S-Adenosyl-L-methionine ⇌ S-Adenosyl-homocysteine + S-Methyl-L-methionine  (cytosol)

2. L-methionine methanethiol-lyase (deaminating;2-oxobutanoate-forming), EC 4.4.1.11
   H2O + L-Methionine → NH3 + MTTL + 2-Oxobutyrate  (cytosol)
   Genes: NZ_CP028918_1_2382797_2381646

3. Selenomethionine methanethiol-lyase (deaminating), EC 4.4.1.11
   H2O + Selenomethionine ⇌ NH3 + 2-Oxobutyrate + Methaneselenol  (cytosol)
   Genes: NZ_CP028918_1_2382797_2381646 or NZ_CP028918_1_3195587_3194559

4. L-methionine methanethiol-lyase, EC 4.4.1.11
   L-Methionine ⇌ MTTL + 2-Aminobut-2-enoate  (cytosol)
   Genes: NZ_CP028918_1_2382797_2381646

5. 2-Aminobut-2-enoate aminohydrolase (spontaneous), EC 4.4.1.2
   H2O + 2-Aminobut-2-enoate → NH3 + 2-Oxobutyrate  (cytosol)
   Genes: NZ_CP028918_1_2382797_2381646 or NZ_CP028918_1_3195587_3194559

6. S-Adenosyl-L-methionine:L-methionine S-methyltransferase, EC 2.1.1.12
   S-Adenosyl-L-methionine + Selenomethionine → S-Adenosyl-homocysteine + Se-Methylselenomethionine  (cytosol)